Organism: Prevotella vespertina. Proteins placed by automatic annotation (unreviewed entries).

Sub-pathway: CMP-3-deoxy-D-manno-octulosonate from 3-deoxy-D-manno-octulosonate and CTP
Step 1 of 1: 3-deoxy-manno-octulosonate cytidylyltransferase (EC 2.7.7.38). Genes: kdsB (F0475_10230, A0A7C9HHB6)
  3-deoxy-alpha-D-manno-oct-2-ulosonate + CTP = CMP-3-deoxy-beta-D-manno-octulosonate + diphosphate [RHEA:23448]

Pathway: CMP-3-deoxy-D-manno-octulosonate biosynthesis (nucleotide-sugar biosynthesis) in Prevotella vespertina.
